O-Antigen nucleotide sugar biosynthesis - Porphyromonas asaccharolytica
KEGG pathway pah00541
Organism: Porphyromonas asaccharolytica (Prokaryotes > Bacteria > Bacteroidota > Porphyromonas)
Genes are placed on KEGG's reference pathway by orthology. The organism may not use every step.
Class: Metabolism > Glycan biosynthesis and metabolism

[dTDP-L-Rha biosynthesis, Glc-1P => dTDP-L-Rha (module M00793, complete in this genome)]
1. D-Glucose 1-phosphate => dTDP-glucose. dTTP + D-Glucose 1-phosphate <=> Diphosphate + dTDP-glucose (R02328, EC 2.7.7.24). Catalysed by glucose-1-phosphate thymidylyltransferase: Poras_0060.
2. dTDP-glucose => dTDP-4-oxo-6-deoxy-D-glucose. dTDP-glucose <=> dTDP-4-oxo-6-deoxy-D-glucose + H2O (R06513, EC 4.2.1.46). Catalysed by dTDP-glucose 4,6-dehydratase: Poras_1681.
3. dTDP-4-oxo-6-deoxy-D-glucose <=> dTDP-4-dehydro-beta-L-rhamnose (R06514, EC 5.1.3.13). Catalysed by dTDP-4-dehydrorhamnose 3,5-epimerase: Poras_1680.
4. dTDP-4-dehydro-beta-L-rhamnose => dTDP-L-rhamnose. dTDP-L-rhamnose + NADP+ <=> dTDP-4-dehydro-beta-L-rhamnose + NADPH + H+ (R02777, EC 1.1.1.133). Catalysed by dTDP-4-dehydrorhamnose reductase: Poras_0482.

[GDP-L-Fuc biosynthesis, GDP-Man => GDP-L-Fuc (module M01016, complete in this genome)]
1. GDP-mannose => GDP-4-dehydro-6-deoxy-D-mannose. GDP-mannose <=> GDP-4-dehydro-6-deoxy-D-mannose + H2O (R00888, EC 4.2.1.47). Catalysed by GDPmannose 4,6-dehydratase: Poras_0432.
2. GDP-4-dehydro-6-deoxy-D-mannose => GDP-L-fucose. GDP-L-fucose + NADP+ <=> GDP-4-dehydro-6-deoxy-D-mannose + NADPH + H+ (R05692, EC 1.1.1.271). Catalysed by GDP-L-fucose synthase: Poras_0433.

[UDP-ManNAc3NAcA biosynthesis, UDP-GlcNAc => UDP-ManNAc3NAcA (module M01035, partly present)]
1. UDP-N-acetyl-alpha-D-glucosamine => UDP-N-acetyl-2-amino-2-deoxy-D-glucuronate. Reaction R00421. No gene is listed for this step.
2. UDP-N-acetyl-2-amino-2-deoxy-D-glucuronate => UDP-2-acetamido-2-deoxy-alpha-D-ribo-hex-3-uluronate. UDP-N-acetyl-2-amino-2-deoxy-D-glucuronate + NAD+ <=> UDP-2-acetamido-2-deoxy-alpha-D-ribo-hex-3-uluronate + NADH + H+ (R10140, EC 1.1.1.335). Catalysed by UDP-N-acetyl-2-amino-2-deoxyglucuronate dehydrogenase: Poras_0234.
3. UDP-2-acetamido-2-deoxy-alpha-D-ribo-hex-3-uluronate => UDP-2-acetamido-3-amino-2,3-dideoxy-alpha-D-glucuronate. UDP-2-acetamido-2-deoxy-alpha-D-ribo-hex-3-uluronate + L-Glutamate <=> UDP-2-acetamido-3-amino-2,3-dideoxy-alpha-D-glucuronate + 2-Oxoglutarate (R10141, EC 2.6.1.98). Catalysed by UDP-2-acetamido-2-deoxy-ribo-hexuluronate aminotransferase: Poras_0235.
4. UDP-2-acetamido-3-amino-2,3-dideoxy-alpha-D-glucuronate => UDP-2,3-diacetamido-2,3-dideoxy-alpha-D-glucuronate. Acetyl-CoA + UDP-2-acetamido-3-amino-2,3-dideoxy-alpha-D-glucuronate <=> CoA + UDP-2,3-diacetamido-2,3-dideoxy-alpha-D-glucuronate (R10100, EC 2.3.1.201). Catalysed by UDP-2-acetamido-3-amino-2,3-dideoxy-glucuronate N-acetyltransferase: Poras_0002.
5. UDP-2,3-diacetamido-2,3-dideoxy-alpha-D-glucuronate => UDP-2,3-diacetamido-2,3-dideoxy-alpha-D-mannuronate. Reaction R09600. No gene is listed for this step.

[Further reactions]
* UDP-glucose => UDP-glucuronate. UDP-glucose + H2O + 2 NAD+ <=> UDP-glucuronate + 2 NADH + 2 H+ (R00286, EC 1.1.1.22). Catalysed by UDPglucose 6-dehydrogenase: Poras_0965, Poras_1343.
* D-Mannose 1-phosphate <=> GDP-mannose. GTP + D-Mannose 1-phosphate <=> Diphosphate + GDP-mannose (R00885, EC 2.7.7.13). Catalysed by mannose-1-phosphate guanylyltransferase: Poras_0693.

[Modules complete in this genome]
* dTDP-L-Rha biosynthesis, Glc-1P => dTDP-L-Rha (M00793)
* GDP-L-Fuc biosynthesis, GDP-Man => GDP-L-Fuc (M01016)
